Pentose phosphate pathway in Loigolactobacillus rennini DSM 20253

Class: Carbohydrate degradation. Proteins placed by automatic annotation (unreviewed entries).

Sub-pathway: D-ribose 5-phosphate from D-ribulose 5-phosphate (non-oxidative stage)
Step 1 of 1: ribose-5-phosphate isomerase (EC 5.3.1.6). Genes: rpiA (FC24_GL001324, A0A0R2D3H1)
  aldehydo-D-ribose 5-phosphate = D-ribulose 5-phosphate [RHEA:14657]

Sub-pathway: D-ribulose 5-phosphate from D-glucose 6-phosphate (oxidative stage)
Step 1 of 3: glucose-6-phosphate dehydrogenase (NADP(+)) (EC 1.1.1.49); glucose-6-phosphate dehydrogenase [NAD(P)(+)] (EC 1.1.1.363). Genes: zwf (FC24_GL001955, A0A0R2CV58)
  D-glucose 6-phosphate + NADP(+) = 6-phospho-D-glucono-1,5-lactone + NADPH + H(+) [RHEA:15841]
Step 3 of 3: phosphogluconate dehydrogenase (NADP(+)-dependent, decarboxylating) (EC 1.1.1.44). Genes: FC24_GL001388 (A0A0R2DAJ3)
  6-phospho-D-gluconate + NADP(+) = D-ribulose 5-phosphate + CO2 + NADPH [RHEA:10116]
